FAD biosynthesis in Candidatus Aquarickettsia rohweri

Class: Cofactor biosynthesis. Proteins placed by automatic annotation (unreviewed entries).

Sub-pathway: FAD from FMN
Step 1 of 1: FAD synthase (EC 2.7.7.2); riboflavin kinase (EC 2.7.1.26). Genes: EIC27_03180 (A0A3R9ZN53)
  FMN + ATP + H(+) = FAD + diphosphate [RHEA:17237]
  riboflavin + ATP = FMN + ADP + H(+) [RHEA:14357]
